MapMan bin: Carbohydrate metabolism > nucleotide sugar biosynthesis > UDP-D-glucuronic acid biosynthesis > myo-inositol oxidation pathway (MIOP) > multifunctional UDP-monosaccharide pyrophosphorylase
Species: Chenopodium quinoa
Database: MapMan bin assignment (PLAZA 5.0)
Identifier: 3.13.3.2.3
Parent bin: Carbohydrate metabolism > nucleotide sugar biosynthesis > UDP-D-glucuronic acid biosynthesis > myo-inositol oxidation pathway (MIOP)

Genes assigned to this bin (2):
- AUR62013440
- LOC110685928 (UDP-sugar pyrophosphorylase-like)
